Organism: Quercus lobata

Inferred computationally, by protein orthology, from the curated rice pathway; names of forms and residue numbers follow that pathway's proteins.

Steps (the source gives no order; links and order are inferred where one step's product is used by another):

Step 1. expression of ICE1 homolog
Outputs: ICE1
Location: nucleoplasm
Followed by: step 3, step 2

Step 2. expression of MYB15 homolog
Outputs: LOC115993859
Location: nucleoplasm
Inhibited by: ICE1
Followed by: step 3

Step 3. expression of CBF1 homolog
Outputs: CBF1 homolog
Location: nucleoplasm
Activated by: ICE1
Inhibited by: LOC115993859
Where:
  CBF1 homolog = any of CBF1 homolog (QL09p015560), Homologues of DREB1C, Homologues of CBF1 homolog, Homologues of DREB1G
  Homologues of DREB1C = any of LOC115993854, LOC115971854, LOC115994143, LOC115958158, LOC115994590, LOC115959719, LOC115993637, QL09p015560, LOC115960778, LOC115959720, LOC115957722, QL06p044864, LOC115958159, LOC115957692, LOC115969102, QL06p044896, QL06p044813
  Homologues of CBF1 homolog = any of CBF1 homolog (LOC115971854), CBF1 homolog (LOC115958158), CBF1 homolog (LOC115959719), CBF1 homolog (LOC115994143), CBF1 homolog (LOC115994590), CBF1 homolog (LOC115993854), CBF1 homolog (QL06p044796), CBF1 homolog (LOC115993637), CBF1 homolog (QL09p015560), CBF1 homolog (LOC115959720), CBF1 homolog (LOC115960778), CBF1 homolog (LOC115957722), CBF1 homolog (LOC115957692), CBF1 homolog (LOC115958159), CBF1 homolog (LOC115969102), CBF1 homolog (QL06p044864), CBF1 homolog (QL06p044896), CBF1 homolog (QL06p044813)
  Homologues of DREB1G = any of DREB1G (LOC115971854), DREB1G (LOC115958158), DREB1G (LOC115994143), DREB1G (LOC115959719), DREB1G (LOC115994590), DREB1G (LOC115993854), DREB1G (LOC115993637), DREB1G (QL09p015560), DREB1G (LOC115959720), DREB1G (LOC115960778), DREB1G (LOC115957722), DREB1G (LOC115957692), DREB1G (LOC115958159), DREB1G (QL06p044864), DREB1G (LOC115969102), DREB1G (QL06p044896), DREB1G (QL06p044813)
Followed by: step 6, step 4

Step 4. expression of RAP2-1 homolog
Outputs: Homologues of RAP2.1 homolog
Location: nucleoplasm
Activated by: CBF1 homolog
Where:
  Homologues of RAP2.1 homolog = any of LOC115974538, LOC115995033

Step 5. expression of LOS2 homolog
Outputs: LOS2 homolog
Location: nucleoplasm
Where:
  LOS2 homolog = any of LOS2 homolog (LOC115971384), LOC115971384
Followed by: step 6

Step 6. expression of ZAT10 homolog
Outputs: LOC115966283
Location: nucleoplasm
Inhibited by: CBF1 homolog | LOS2 homolog

Step 7. expression of CTB1
Outputs: LOC115960150
Location: nucleoplasm

Participating genes (25): ICE1, LOC115957692, LOC115957722, LOC115958158, LOC115958159, LOC115959719, LOC115959720, LOC115960150, LOC115960778, LOC115966283, LOC115969102, LOC115971384, LOC115971854, LOC115974538, LOC115993637, LOC115993854, LOC115993859, LOC115994143, LOC115994590, LOC115995033, QL06p044796, QL06p044813, QL06p044864, QL06p044896, QL09p015560

These steps make up the pathway: Response to cold temperature
Plant Reactome R-QLO-8879007; GO: response to cold (GO:0009409)

Parent pathway: Responses to stimuli: abiotic stimuli and stresses